Organism: Oryza meridionalis
Source: PlantRegMap
Method: promoter scan with the factor's binding motif, no further support

Genes with the motif in their promoter (1077):
C20ox2, NCRNA_1137, NCRNA_1155, NCRNA_123, NCRNA_1247, NCRNA_1252, NCRNA_1359, NCRNA_1363, NCRNA_1380, NCRNA_1880, NCRNA_1890, NCRNA_1923, NCRNA_2105, NCRNA_24, NCRNA_289, NCRNA_314, NCRNA_321, NCRNA_330, NCRNA_36, NCRNA_418, NCRNA_438, NCRNA_446, NCRNA_451, NCRNA_516, NCRNA_652,
NCRNA_6704, NCRNA_684, NCRNA_6898, NCRNA_6992, NCRNA_7000, NCRNA_7070, NCRNA_7193, NCRNA_7221, NCRNA_7224, NCRNA_842, OMERI01G01120, OMERI01G01190, OMERI01G01380, OMERI01G01430, OMERI01G01440, OMERI01G01610, OMERI01G01690, OMERI01G01880, OMERI01G02720, OMERI01G02730, OMERI01G02920, OMERI01G03020, OMERI01G03230, OMERI01G03460, OMERI01G04120,
OMERI01G04130, OMERI01G04380, OMERI01G04870, OMERI01G05000, OMERI01G05460, OMERI01G05590, OMERI01G05670, OMERI01G05750, OMERI01G06250, OMERI01G06520, OMERI01G06530, OMERI01G06820, OMERI01G08010, OMERI01G08140, OMERI01G08340, OMERI01G08430, OMERI01G08480, OMERI01G08860, OMERI01G08930, OMERI01G09010, OMERI01G09330, OMERI01G09520, OMERI01G09530, OMERI01G10610, OMERI01G11040,
OMERI01G11520, OMERI01G12200, OMERI01G12290, OMERI01G13360, OMERI01G13460, OMERI01G13610, OMERI01G13670, OMERI01G13950, OMERI01G14140, OMERI01G14360, OMERI01G14490, OMERI01G14910, OMERI01G15160, OMERI01G16080, OMERI01G16220, OMERI01G16360, OMERI01G16370, OMERI01G16390, OMERI01G16430, OMERI01G16780, OMERI01G17710, OMERI01G17920, OMERI01G18230, OMERI01G18240, OMERI01G18310,
OMERI01G18480, OMERI01G19350, OMERI01G19360, OMERI01G19690, OMERI01G20310, OMERI01G20400, OMERI01G20920, OMERI01G21050, OMERI01G21160, OMERI01G21240, OMERI01G21400, OMERI01G21710, OMERI01G22280, OMERI01G22640, OMERI01G22780, OMERI01G22850, OMERI01G22880, OMERI01G23360, OMERI01G24020, OMERI01G24530, OMERI01G24680, OMERI01G24990, OMERI01G25110, OMERI01G26720, OMERI01G26910,
OMERI01G27570, OMERI01G27630, OMERI01G28070, OMERI01G28370, OMERI01G29030, OMERI01G29640, OMERI01G29750, OMERI01G29760, OMERI01G30030, OMERI01G30150, OMERI01G30960, OMERI01G31080, OMERI01G31560, OMERI01G31670, OMERI01G31900, OMERI01G31950, OMERI01G32060, OMERI01G32140, OMERI01G32920, OMERI01G33050, OMERI01G33390, OMERI01G33400, OMERI01G33610, OMERI01G33670, OMERI01G33870,
OMERI01G34260, OMERI01G34410, OMERI01G34590, OMERI01G34600, OMERI01G34610, OMERI01G34990, OMERI01G35630, OMERI01G35640, OMERI01G35710, OMERI01G35930, OMERI01G36110, OMERI01G36570, OMERI01G36620, OMERI01G36840, OMERI01G36890, OMERI01G37130, OMERI01G37190, OMERI01G37340, OMERI01G37460, OMERI01G37940, OMERI01G38010, OMERI01G38380, OMERI01G39380, OMERI01G39560, OMERI01G41210,
OMERI01G41330, OMERI01G41500, OMERI01G41620, OMERI01G41780, OMERI01G41890, OMERI01G42090, OMERI01G42280, OMERI01G42320, OMERI01G42330, OMERI02G00230, OMERI02G00910, OMERI02G01250, OMERI02G01610, OMERI02G01620, OMERI02G01750, OMERI02G01810, OMERI02G01830, OMERI02G02190, OMERI02G02550, OMERI02G02670, OMERI02G04720, OMERI02G04980, OMERI02G05190, OMERI02G05220, OMERI02G05420,
OMERI02G05470, OMERI02G05800, OMERI02G05880, OMERI02G06010, OMERI02G06180, OMERI02G06380, OMERI02G06740, OMERI02G06800, OMERI02G07160, OMERI02G07460, OMERI02G07540, OMERI02G07550, OMERI02G07860, OMERI02G08090, OMERI02G08360, OMERI02G08730, OMERI02G09000, OMERI02G09150, OMERI02G10180, OMERI02G10290, OMERI02G10300, OMERI02G10360, OMERI02G11040, OMERI02G11090, OMERI02G11740,
OMERI02G12160, OMERI02G12310, OMERI02G12440, OMERI02G12660, OMERI02G13870, OMERI02G14070, OMERI02G14140, OMERI02G14660, OMERI02G14830, OMERI02G15120, OMERI02G15490, OMERI02G15780, OMERI02G15790, OMERI02G15930, OMERI02G16240, OMERI02G16460, OMERI02G16890, OMERI02G16930, OMERI02G17450, OMERI02G17760, OMERI02G17790, OMERI02G17820, OMERI02G18340, OMERI02G18400, OMERI02G18500,
OMERI02G19320, OMERI02G19960, OMERI02G19970, OMERI02G20130, OMERI02G20170, OMERI02G20180, OMERI02G20210, OMERI02G20250, OMERI02G21090, OMERI02G21170, OMERI02G21460, OMERI02G21510, OMERI02G21630, OMERI02G22280, OMERI02G22300, OMERI02G22340, OMERI02G22420, OMERI02G22530, OMERI02G22620, OMERI02G22920, OMERI02G22930, OMERI02G23310, OMERI02G24070, OMERI02G24200, OMERI02G24210,
OMERI02G24230, OMERI02G24250, OMERI02G24320, OMERI02G24710, OMERI02G24730, OMERI02G25460, OMERI02G25540, OMERI02G26230, OMERI02G26240, OMERI02G26620, OMERI02G26630, OMERI02G27300, OMERI02G27770, OMERI02G27830, OMERI02G27840, OMERI02G28260, OMERI02G28270, OMERI02G28430, OMERI02G28750, OMERI02G28860, OMERI02G29300, OMERI02G29400, OMERI02G29660, OMERI02G30000, OMERI02G30410,
OMERI02G30540, OMERI02G30610, OMERI02G31350, OMERI02G32050, OMERI02G32260, OMERI02G32610, OMERI02G32690, OMERI02G32770, OMERI02G33090, OMERI02G33650, OMERI02G33960, OMERI02G34400, OMERI02G34460, OMERI02G34480, OMERI02G34530, OMERI02G34680, OMERI02G34800, OMERI02G34880, OMERI02G35040, OMERI02G35140, OMERI02G35340, OMERI02G35770, OMERI02G35830, OMERI02G35900, OMERI02G36160,
OMERI03G00100, OMERI03G00180, OMERI03G00310, OMERI03G00480, OMERI03G00810, OMERI03G01090, OMERI03G01300, OMERI03G01620, OMERI03G01680, OMERI03G01890, OMERI03G02050, OMERI03G02070, OMERI03G02750, OMERI03G03300, OMERI03G03460, OMERI03G03670, OMERI03G03810, OMERI03G03970, OMERI03G04100, OMERI03G04670, OMERI03G05280, OMERI03G05510, OMERI03G05700, OMERI03G05790, OMERI03G05920,
OMERI03G06680, OMERI03G07350, OMERI03G08110, OMERI03G08420, OMERI03G08440, OMERI03G08600, OMERI03G08780, OMERI03G08870, OMERI03G09360, OMERI03G09780, OMERI03G09800, OMERI03G11240, OMERI03G11660, OMERI03G11880, OMERI03G12040, OMERI03G12300, OMERI03G12590, OMERI03G13630, OMERI03G13770, OMERI03G13880, OMERI03G14130, OMERI03G14560, OMERI03G15210, OMERI03G15270, OMERI03G15560,
OMERI03G15590, OMERI03G16020, OMERI03G16030, OMERI03G17040, OMERI03G17460, OMERI03G18110, OMERI03G18340, OMERI03G18480, OMERI03G18520, OMERI03G18790, OMERI03G18830, OMERI03G18890, OMERI03G18930, OMERI03G19050, OMERI03G19380, OMERI03G19540, OMERI03G20150, OMERI03G20760, OMERI03G21120, OMERI03G21940, OMERI03G22460, OMERI03G22590, OMERI03G22990, OMERI03G23030, OMERI03G23160,
OMERI03G23190, OMERI03G23370, OMERI03G23410, OMERI03G23540, OMERI03G23830, OMERI03G24260, OMERI03G24310, OMERI03G24790, OMERI03G24800, OMERI03G25560, OMERI03G25610, OMERI03G25620, OMERI03G26650, OMERI03G27070, OMERI03G27340, OMERI03G27420, OMERI03G27550, OMERI03G27650, OMERI03G27930, OMERI03G28040, OMERI03G28080, OMERI03G28480, OMERI03G28610, OMERI03G28830, OMERI03G28870,
OMERI03G28950, OMERI03G29750, OMERI03G30220, OMERI03G30420, OMERI03G30660, OMERI03G30960, OMERI03G31060, OMERI03G31450, OMERI03G31890, OMERI03G32500, OMERI03G32950, OMERI03G33100, OMERI03G33330, OMERI03G33340, OMERI03G33750, OMERI03G33850, OMERI03G34160, OMERI03G34470, OMERI03G34570, OMERI03G34720, OMERI03G35030, OMERI03G35590, OMERI03G35610, OMERI03G35980, OMERI03G36110,
OMERI03G37020, OMERI03G37830, OMERI03G38010, OMERI04G00020, OMERI04G00060, OMERI04G00310, OMERI04G00540, OMERI04G01080, OMERI04G01200, OMERI04G01330, OMERI04G01550, OMERI04G02060, OMERI04G02300, OMERI04G02560, OMERI04G02900, OMERI04G04290, OMERI04G05090, OMERI04G06340, OMERI04G06440, OMERI04G07320, OMERI04G07360, OMERI04G08340, OMERI04G08510, OMERI04G09000, OMERI04G09030,
OMERI04G09180, OMERI04G09430, OMERI04G09510, OMERI04G09670, OMERI04G10220, OMERI04G10290, OMERI04G11010, OMERI04G11650, OMERI04G11670, OMERI04G11730, OMERI04G11790, OMERI04G12020, OMERI04G12910, OMERI04G13070, OMERI04G13950, OMERI04G14130, OMERI04G14180, OMERI04G14350, OMERI04G14720, OMERI04G15040, OMERI04G15260, OMERI04G15450, OMERI04G16140, OMERI04G16420, OMERI04G16950,
OMERI04G17150, OMERI04G17260, OMERI04G17460, OMERI04G17590, OMERI04G17630, OMERI04G17860, OMERI04G18230, OMERI04G18310, OMERI04G18740, OMERI04G18890, OMERI04G18970, OMERI04G19150, OMERI04G19400, OMERI04G19570, OMERI04G20140, OMERI04G20160, OMERI04G20400, OMERI04G20480, OMERI04G20650, OMERI04G20670, OMERI04G20810, OMERI04G20950, OMERI04G21240, OMERI04G22530, OMERI04G22620,
OMERI04G23000, OMERI04G23060, OMERI04G23830, OMERI04G24100, OMERI04G24250, OMERI04G24620, OMERI04G24980, OMERI04G25150, OMERI04G26150, OMERI04G26230, OMERI05G00160, OMERI05G00330, OMERI05G00490, OMERI05G00740, OMERI05G01170, OMERI05G01450, OMERI05G01470, OMERI05G01670, OMERI05G02160, OMERI05G02170, OMERI05G02670, OMERI05G03040, OMERI05G03070, OMERI05G03500, OMERI05G03850,
OMERI05G03890, OMERI05G03910, OMERI05G04680, OMERI05G04690, OMERI05G04890, OMERI05G04930, OMERI05G05950, OMERI05G06190, OMERI05G06220, OMERI05G06450, OMERI05G06700, OMERI05G06960, OMERI05G07040, OMERI05G07740, OMERI05G08100, OMERI05G08140, OMERI05G09390, OMERI05G09760, OMERI05G10040, OMERI05G10200, OMERI05G10660, OMERI05G10900, OMERI05G11510, OMERI05G11620, OMERI05G11750,
OMERI05G13230, OMERI05G13450, OMERI05G13500, OMERI05G13530, OMERI05G13670, OMERI05G14040, OMERI05G14410, OMERI05G14490, OMERI05G14580, OMERI05G14620, OMERI05G14650, OMERI05G14690, OMERI05G14750, OMERI05G15010, OMERI05G15050, OMERI05G15150, OMERI05G15430, OMERI05G15690, OMERI05G15850, OMERI05G16180, OMERI05G16270, OMERI05G16600, OMERI05G16890, OMERI05G17120, OMERI05G17340,
OMERI05G17420, OMERI05G17520, OMERI05G17620, OMERI05G17750, OMERI05G18040, OMERI05G18530, OMERI05G18900, OMERI05G18970, OMERI05G18980, OMERI05G19110, OMERI05G19260, OMERI05G19510, OMERI05G19540, OMERI05G19660, OMERI05G19710, OMERI05G19770, OMERI05G19780, OMERI05G20130, OMERI05G20550, OMERI05G20710, OMERI05G21190, OMERI05G21540, OMERI05G21700, OMERI05G21830, OMERI05G22300,
OMERI05G22380, OMERI05G22840, OMERI05G22900, OMERI05G23800, OMERI06G00160, OMERI06G00530, OMERI06G00930, OMERI06G01250, OMERI06G01630, OMERI06G02020, OMERI06G02300, OMERI06G02360, OMERI06G02550, OMERI06G02800, OMERI06G03340, OMERI06G03430, OMERI06G03480, OMERI06G03770, OMERI06G03820, OMERI06G03890, OMERI06G04720, OMERI06G04730, OMERI06G04890, OMERI06G05080, OMERI06G05220,
OMERI06G05840, OMERI06G06550, OMERI06G06590, OMERI06G06720, OMERI06G06970, OMERI06G07110, OMERI06G07730, OMERI06G07950, OMERI06G08050, OMERI06G08070, OMERI06G08470, OMERI06G08550, OMERI06G08660, OMERI06G09340, OMERI06G10430, OMERI06G10480, OMERI06G10890, OMERI06G11060, OMERI06G11190, OMERI06G11650, OMERI06G11890, OMERI06G12000, OMERI06G12580, OMERI06G12640, OMERI06G12740,
OMERI06G12810, OMERI06G13040, OMERI06G13210, OMERI06G13370, OMERI06G13850, OMERI06G13910, OMERI06G13990, OMERI06G14370, OMERI06G14870, OMERI06G15150, OMERI06G16780, OMERI06G17420, OMERI06G17870, OMERI06G17990, OMERI06G18240, OMERI06G18270, OMERI06G18640, OMERI06G19010, OMERI06G19340, OMERI06G19720, OMERI06G21100, OMERI06G21150, OMERI06G21590, OMERI06G21600, OMERI06G21620,
OMERI06G22160, OMERI06G22870, OMERI06G23040, OMERI06G23090, OMERI06G23100, OMERI06G23650, OMERI06G23670, OMERI06G23770, OMERI06G23800, OMERI06G23870, OMERI06G24030, OMERI06G24270, OMERI06G24340, OMERI06G24430, OMERI06G25050, OMERI06G25090, OMERI06G25150, OMERI06G25570, OMERI06G27330, OMERI06G27390, OMERI06G27870, OMERI06G28030, OMERI06G28210, OMERI07G00060, OMERI07G01620,
OMERI07G01710, OMERI07G01740, OMERI07G02090, OMERI07G03730, OMERI07G04170, OMERI07G04270, OMERI07G04400, OMERI07G04780, OMERI07G04890, OMERI07G05670, OMERI07G05860, OMERI07G06080, OMERI07G06620, OMERI07G06700, OMERI07G07150, OMERI07G07360, OMERI07G07390, OMERI07G07460, OMERI07G07490, OMERI07G07670, OMERI07G07750, OMERI07G07970, OMERI07G08410, OMERI07G08630, OMERI07G09810,
OMERI07G09930, OMERI07G10240, OMERI07G11060, OMERI07G11120, OMERI07G11570, OMERI07G12050, OMERI07G12510, OMERI07G12960, OMERI07G12970, OMERI07G13320, OMERI07G13570, OMERI07G13730, OMERI07G13740, OMERI07G14100, OMERI07G14280, OMERI07G15440, OMERI07G15780, OMERI07G15940, OMERI07G15990, OMERI07G16030, OMERI07G16640, OMERI07G16820, OMERI07G16840, OMERI07G16920, OMERI07G17170,
OMERI07G17780, OMERI07G18100, OMERI07G18220, OMERI07G18360, OMERI07G18630, OMERI07G19120, OMERI07G19400, OMERI07G19750, OMERI07G20540, OMERI07G21260, OMERI07G21380, OMERI07G21990, OMERI07G22020, OMERI07G23500, OMERI08G00010, OMERI08G00160, OMERI08G00260, OMERI08G00340, OMERI08G00650, OMERI08G01320, OMERI08G01540, OMERI08G01650, OMERI08G01840, OMERI08G02070, OMERI08G02190,
OMERI08G02200, OMERI08G02300, OMERI08G02450, OMERI08G02650, OMERI08G02660, OMERI08G02670, OMERI08G02760, OMERI08G03430, OMERI08G03910, OMERI08G04940, OMERI08G05270, OMERI08G05610, OMERI08G05910, OMERI08G05970, OMERI08G06020, OMERI08G06060, OMERI08G06400, OMERI08G07040, OMERI08G07540, OMERI08G07840, OMERI08G07870, OMERI08G08080, OMERI08G08110, OMERI08G08720, OMERI08G10170,
OMERI08G10320, OMERI08G10370, OMERI08G11090, OMERI08G11330, OMERI08G11990, OMERI08G12230, OMERI08G12240, OMERI08G12570, OMERI08G12760, OMERI08G12960, OMERI08G13050, OMERI08G13060, OMERI08G13400, OMERI08G14390, OMERI08G14720, OMERI08G15280, OMERI08G16190, OMERI08G16700, OMERI08G18020, OMERI08G18030, OMERI08G18430, OMERI08G18760, OMERI09G00060, OMERI09G00390, OMERI09G00640,
OMERI09G01660, OMERI09G01670, OMERI09G01740, OMERI09G01790, OMERI09G01960, OMERI09G02200, OMERI09G02230, OMERI09G02950, OMERI09G03380, OMERI09G03480, OMERI09G03550, OMERI09G03750, OMERI09G04150, OMERI09G04360, OMERI09G04400, OMERI09G04650, OMERI09G04860, OMERI09G05490, OMERI09G05560, OMERI09G06330, OMERI09G06480, OMERI09G06610, OMERI09G07600, OMERI09G07780, OMERI09G07790,
OMERI09G08060, OMERI09G08240, OMERI09G08430, OMERI09G08640, OMERI09G08650, OMERI09G09580, OMERI09G09940, OMERI09G11050, OMERI09G11470, OMERI09G11680, OMERI09G11770, OMERI09G11860, OMERI09G12320, OMERI09G12420, OMERI09G12580, OMERI09G12690, OMERI09G13330, OMERI09G13520, OMERI09G13670, OMERI09G13720, OMERI09G13800, OMERI09G13830, OMERI09G13880, OMERI09G14200, OMERI09G14380,
OMERI09G14500, OMERI09G14640, OMERI09G14870, OMERI09G15080, OMERI10G00160, OMERI10G00990, OMERI10G01180, OMERI10G01190, OMERI10G01690, OMERI10G02020, OMERI10G02940, OMERI10G02980, OMERI10G03400, OMERI10G03540, OMERI10G04630, OMERI10G04930, OMERI10G05240, OMERI10G05660, OMERI10G05820, OMERI10G05940, OMERI10G06190, OMERI10G06280, OMERI10G06590, OMERI10G07130, OMERI10G07150,
OMERI10G07520, OMERI10G07570, OMERI10G07620, OMERI10G07850, OMERI10G08130, OMERI10G08380, OMERI10G08760, OMERI10G09090, OMERI10G09490, OMERI10G09670, OMERI10G10100, OMERI10G10160, OMERI10G10210, OMERI10G10220, OMERI10G10720, OMERI10G10740, OMERI10G10810, OMERI10G11520, OMERI10G11730, OMERI10G11790, OMERI10G11970, OMERI10G12470, OMERI10G12680, OMERI10G13020, OMERI10G13050,
OMERI10G13250, OMERI10G13390, OMERI10G13420, OMERI10G13690, OMERI10G14380, OMERI10G14580, OMERI10G14670, OMERI10G14690, OMERI10G14820, OMERI10G15040, OMERI11G00120, OMERI11G00550, OMERI11G00700, OMERI11G01060, OMERI11G01440, OMERI11G01450, OMERI11G02100, OMERI11G03560, OMERI11G03950, OMERI11G04070, OMERI11G05400, OMERI11G05410, OMERI11G06110, OMERI11G07020, OMERI11G07300,
OMERI11G07940, OMERI11G08950, OMERI11G09220, OMERI11G10420, OMERI11G10570, OMERI11G10880, OMERI11G11160, OMERI11G12310, OMERI11G12590, OMERI11G12650, OMERI11G13170, OMERI11G13200, OMERI11G13700, OMERI11G13880, OMERI11G14150, OMERI11G14210, OMERI11G14520, OMERI11G15290, OMERI11G15750, OMERI11G15770, OMERI11G16550, OMERI11G16720, OMERI11G16800, OMERI11G16890, OMERI11G17290,
OMERI11G17340, OMERI11G17900, OMERI11G19160, OMERI12G00040, OMERI12G00230, OMERI12G01040, OMERI12G01770, OMERI12G01780, OMERI12G02250, OMERI12G02520, OMERI12G02550, OMERI12G03040, OMERI12G03120, OMERI12G03160, OMERI12G03170, OMERI12G03180, OMERI12G03360, OMERI12G03620, OMERI12G03860, OMERI12G03950, OMERI12G04830, OMERI12G05180, OMERI12G05340, OMERI12G05550, OMERI12G05650,
OMERI12G06260, OMERI12G06290, OMERI12G06810, OMERI12G06890, OMERI12G07610, OMERI12G07790, OMERI12G07990, OMERI12G08320, OMERI12G08370, OMERI12G08380, OMERI12G08510, OMERI12G08550, OMERI12G08760, OMERI12G09130, OMERI12G09830, OMERI12G10250, OMERI12G10560, OMERI12G10570, OMERI12G10920, OMERI12G10940, OMERI12G11510, OMERI12G11660, OMERI12G12010, OMERI12G12160, OMERI12G12660,
OMERI12G12680, OMERI12G12880, OMERI12G13120, OMERI12G13130, OMERI12G13920, OMERI12G13960, OMERI12G14060, OMERI12G14370, OMERI12G14440, OMERI12G14450, OMERI12G14920, TRNA_106, TRNA_15, TRNA_212, TRNA_244, TRNA_287, TRNA_393, TRNA_414, TRNA_446, TRNA_450, TRNA_461, TRNA_471, TRNA_495, TRNA_508, TRNA_51,
TRNA_78, TRNA_99

Regulon: OMERI05G02610 targets
